Coenzyme metabolism > coenzyme A biosynthesis > pantothenate kinase
Cardamine hirsuta, MapMan bin assignment (PLAZA 5.0)

Identifier: 7.4.2
Parent bin: Coenzyme metabolism > coenzyme A biosynthesis

Genes assigned to this bin (2):
- CARHR240110
- CARHR052610
